MapMan bin: Chromatin organisation > DNA methylation > RNA-independent DNA methylation > BRAT1-BRP1 anti-silencing regulator complex > component BRAT1
Species: Actinidia chinensis
Database: MapMan bin assignment (PLAZA 5.0)
Identifier: 12.5.2.6.1
Parent bin: Chromatin organisation > DNA methylation > RNA-independent DNA methylation > BRAT1-BRP1 anti-silencing regulator complex

Genes assigned to this bin (2):
- Actinidia34607
- Actinidia35972
